Multi-process regulation > phosphatidylinositol and inositol phosphate system > degradation > inositol-polyphosphate 1-phosphatase (SAL)
Lupinus albus, MapMan bin assignment (PLAZA 5.0)

Identifier: 27.5.2.3
Parent bin: Multi-process regulation > phosphatidylinositol and inositol phosphate system > degradation

Genes assigned to this bin (1):
- Lalb_Chr07g0188391
